Methionine biosynthesis in Desulfotomaculum nigrificans CO-1-SRB

Genome GCF_000214435.1 (Clostridia); 4 of 10 orthologous groups present.

- ThrA, Homoserine dehydrogenase (COG0460; EC 1.1.1.3): DESCA_RS10340 (WP_013810495.1, 435 aa)
  (1) L-homoserine + NAD(+) = L-aspartate 4-semialdehyde + NADH + H(+). (2) L-homoserine + NADP(+) = L-aspartate 4-semialdehyde + NADPH + H(+)
- MetH1, Methionine synthase I (cobalamin-dependent), methyltransferase domain (COG0646; EC 2.1.1.13): DESCA_RS08280 (WP_013810274.1, 799 aa)
  (6S)-5-methyl-5,6,7,8-tetrahydrofolate + L-homocysteine = (6S)-5,6,7,8-tetrahydrofolate + L-methionine
- MetH2, Methionine synthase I, cobalamin-binding domain (COG1410; EC 2.1.1.13): DESCA_RS08280 (WP_013810274.1, 799 aa)
  (6S)-5-methyl-5,6,7,8-tetrahydrofolate + L-homocysteine = (6S)-5,6,7,8-tetrahydrofolate + L-methionine
- MetK, S-adenosylmethionine synthetase (COG0192; EC 2.5.1.6): DESCA_RS13140 (WP_003543752.1, 396 aa)
  L-methionine + ATP + H2O = S-adenosyl-L-methionine + phosphate + diphosphate
Not found in this genome: MetA (COG1897), MetC (COG0626), MET2 (COG2021), MET17 (COG2873), MetE (COG0620), MetK2 (COG1812)
